A KEGG organism pathway
Organism: Coccomyxa subellipsoidea (Eukaryotes > Plants > Green algae > Trebouxiophyceae)
Projected from a reference pathway through KEGG orthologs, so not all of it need apply to this organism.

Genes:
* COCSUDRAFT_11538: DNA/RNA polymerase [K02335; EC 2.7.7.7]
* COCSUDRAFT_18576: replication factor-a protein [K07466]
* COCSUDRAFT_19010: hypothetical protein [K07466]
* COCSUDRAFT_30915: proliferating cell nuclear antigen [K04802]
* COCSUDRAFT_35298: proliferating cell nuclear antigen [K04802]
* COCSUDRAFT_68029: PIN domain-like protein [K04799; EC 3.1.-.-]
* COCSUDRAFT_26120: ATP-dependent DNA ligase [K10747; EC 6.5.1.1, 6.5.1.6, 6.5.1.7]
* COCSUDRAFT_52325: hypothetical protein [K02320; EC 2.7.7.7]
* COCSUDRAFT_55867: DNA polymerase alpha, subunit B [K02321]
* COCSUDRAFT_52317: prim-pol domain-containing protein [K02684; EC 2.7.7.102]
* COCSUDRAFT_59627: hypothetical protein [K02685]
* COCSUDRAFT_16696: DNA polymerase delta subunit one [K02327; EC 2.7.7.7]
* COCSUDRAFT_55361: DNA polymerase delta small subunit like protein [K02328]
* COCSUDRAFT_64902: hypothetical protein [K03504]
* COCSUDRAFT_54434: hypothetical protein [K03505]
* COCSUDRAFT_41124: DNA/RNA polymerase [K02324; EC 2.7.7.7]
* COCSUDRAFT_63221: DNA polymerase epsilon, subunit B [K02325; EC 2.7.7.7]
* COCSUDRAFT_11995: MCM-domain-containing protein [K02540; EC 5.6.2.3]
* COCSUDRAFT_911: MCM-domain-containing protein [K02541; EC 5.6.2.3]
* COCSUDRAFT_46876: MCM-domain-containing protein [K02212; EC 5.6.2.3]
* COCSUDRAFT_52389: MCM-domain-containing protein [K02209; EC 5.6.2.3]
* COCSUDRAFT_15102: MCM-domain-containing protein [K02542; EC 5.6.2.3]
* COCSUDRAFT_39003: MCM-domain-containing protein [K02210; EC 5.6.2.3]
* COCSUDRAFT_52361: replication protein A, subunit RPA32 [K10739]
* COCSUDRAFT_67716: hypothetical protein [K10740]
* COCSUDRAFT_3156: RFC1-domain-containing protein [K10754]
* COCSUDRAFT_35398: putative replication factor C 37 kDa subunit [K10755]
* COCSUDRAFT_55868: DNA replication factor C complex subunit 2 [K10755]
* COCSUDRAFT_11028: P-loop containing nucleoside triphosphate hydrolase protein [K10756]
* COCSUDRAFT_29598: DNA replication factor C complex subunit 5 [K10756]
* COCSUDRAFT_52356: ribonuclease HII [K10743; EC 3.1.26.4]
* COCSUDRAFT_83651: hypothetical protein [K10744]
* COCSUDRAFT_32223: hypothetical protein [K10745]

Name of this pathway: DNA replication - Coccomyxa subellipsoidea
KEGG pathway csl03030
Class: Genetic Information Processing > Replication and repair
